Organism: Avicennia marina
Source: MapMan bin assignment (PLAZA 5.0)

Genes assigned to this bin (1):
- MSTRG.23499

MapMan bin: Protein modification > lipidation > Cys-linked prenylation > farnesyl-L-cysteine lyase (FLCY)
Identifier: 18.3.2.2
Parent bin: Protein modification > lipidation > Cys-linked prenylation
